Pyruvate oxidation in Tolypothrix sp. PCC 7601

Genome GCF_025677855.1 (Cyanobacteriota); 7 of 10 orthologous groups present.

- AcoB, Pyruvate/2-oxoglutarate/acetoin dehydrogenase complex, dehydrogenase (E1) component, beta subunit (COG0022; EC 1.2.4.1): HG267_RS22765 (WP_045868110.1, 327 aa)
  N(6)-[(R)-lipoyl]-L-lysyl-[protein] + pyruvate + H(+) = N(6)-[(R)-S(8)-acetyldihydrolipoyl]-L-lysyl-[protein] + CO2
- AceF, Pyruvate/2-oxoglutarate dehydrogenase complex, dihydrolipoamide acyltransferase (E2) component (COG0508; EC 2.3.1.12): HG267_RS08495 (WP_045872913.1, 437 aa)
  N(6)-[(R)-dihydrolipoyl]-L-lysyl-[protein] + acetyl-CoA = N(6)-[(R)-S(8)-acetyldihydrolipoyl]-L-lysyl-[protein] + CoA
- PorA, Pyruvate:ferredoxin oxidoreductase or related 2-oxoacid:ferredoxin oxidoreductase, alpha subunit (COG0674; EC 1.2.7.1): HG267_RS16360 (WP_045871880.1, 1213 aa), HG267_RS31720 (WP_045874193.1, 1255 aa)
  2 oxidized [2Fe-2S]-[ferredoxin] + pyruvate + CoA = 2 reduced [2Fe-2S]-[ferredoxin] + acetyl-CoA + CO2 + H(+)
- PorB, Pyruvate:ferredoxin oxidoreductase or related 2-oxoacid:ferredoxin oxidoreductase, beta subunit (COG1013; EC 1.2.7.1): HG267_RS16360 (WP_045871880.1, 1213 aa), HG267_RS31720 (WP_045874193.1, 1255 aa)
  2 oxidized [2Fe-2S]-[ferredoxin] + pyruvate + CoA = 2 reduced [2Fe-2S]-[ferredoxin] + acetyl-CoA + CO2 + H(+)
- PorG, Pyruvate:ferredoxin oxidoreductase or related 2-oxoacid:ferredoxin oxidoreductase, gamma subunit (COG1014; EC 1.2.7.1): HG267_RS16360 (WP_045871880.1, 1213 aa), HG267_RS31720 (WP_045874193.1, 1255 aa)
  2 oxidized [2Fe-2S]-[ferredoxin] + pyruvate + CoA = 2 reduced [2Fe-2S]-[ferredoxin] + acetyl-CoA + CO2 + H(+)
- AcoA, TPP-dependent pyruvate or acetoin dehydrogenase subunit alpha (COG1071; EC 1.2.4.1): HG267_RS32770 (WP_045874564.1, 345 aa)
  N(6)-[(R)-lipoyl]-L-lysyl-[protein] + pyruvate + H(+) = N(6)-[(R)-S(8)-acetyldihydrolipoyl]-L-lysyl-[protein] + CO2
- PorD, Pyruvate:ferredoxin oxidoreductase or related 2-oxoacid:ferredoxin oxidoreductase, delta subunit (COG1144; EC 1.2.7.1): HG267_RS16360 (WP_045871880.1, 1213 aa), HG267_RS31720 (WP_045874193.1, 1255 aa)
  2 oxidized [2Fe-2S]-[ferredoxin] + pyruvate + CoA = 2 reduced [2Fe-2S]-[ferredoxin] + acetyl-CoA + CO2 + H(+)
Not found in this genome: PflD (COG1882), AceE (COG2609), PDC1 (COG3961)
